Pathway: saccharopinuria pathway
Species: Heterocephalus glaber
Database: Rat Genome Database Pathway Ontology annotations
Description: Saccharopinuria, also known as hyperlysinemia type II, is an autosomal recessive condition due to alteration in metabolic pathways of lysine and its derivatives.
Identifier: PW:0001703
Synonyms: alpha-aminoadipic semialdehyde synthase deficiency pathway; hyperlysinemia type II pathway; saccharopine dehydrogenase deficiency pathway; saccharopinuria disease pathway
Parent terms: is a hyperlysinemia pathway
Evidence codes: ISO sequence orthology

Genes annotated directly: ISO from SMPDB (13):
Aadat Aass Acat1 Aldh7a1 Dhtkd1 Dld Dlst Echs1 Gcdh Hadh LOC101706049 Pipox Slc7a2
